Organism: Oryza alta
Source: MapMan bin assignment (PLAZA 5.0)

Genes assigned to this bin (3):
- GWHGAZTO076610
- GWHGAZTO074249
- GWHGAZTO024075

MapMan bin: Protein biosynthesis > organelle machinery > plastidial ribosome > large ribosomal subunit proteome > component psRPL6
Identifier: 17.7.2.1.6
Parent bin: Protein biosynthesis > organelle machinery > plastidial ribosome > large ribosomal subunit proteome
